EMBL GEMs Oceanobacillus iheyensis HTE831: Transport
Organism: Oceanobacillus iheyensis HTE831
92 reactions and 113 genes.
The model file names no subsystems; reactions are grouped by the subsystem or pathway that their identifiers have in BiGG, VMH, KEGG or MetaCyc, so a group may be only a fragment of its pathway.

- H+ [extracellular space] + 2 Hydroxymethyl phenol [extracellular space] ⇌ H+ [cytosol] + 2 Hydroxymethyl phenol [cytosol]. 2  hydroxymethyl phenol transport inout via proton symport, no gene assigned.
- H+ [extracellular space] + 2-Phosphoglycolate [extracellular space] ⇌ 2-Phosphoglycolate [cytosol] + H+ [cytosol]. 2 Phosphoglycolate transport inout via proton symport, no gene assigned.
- L Arabinitol [extracellular space] ⇌ L Arabinitol [cytosol]. L arabinitol transport via passive diffusion, no gene assigned.
- N-Acetyl-D-mannosamine [extracellular space] + H+ [extracellular space] → N-Acetyl-D-mannosamine [cytosol] + H+ [cytosol]. N acetyl D mannosamine proton symport, no gene assigned.
- Adenosine [extracellular space] + H+ [extracellular space] → Adenosine [cytosol] + H+ [cytosol]. Adenosine transport in via proton symport, encoded by WP_011065492.1.
- Putrescine [cytosol] + Agmatine [periplasm] ⇌ Agmatine [cytosol] + Putrescine [periplasm]. Agmatine/putrescine antiporter (periplasm), encoded by WP_011067592.1.
- ATP [cytosol] + H2O [cytosol] + L-Arabinose [extracellular space] → ADP [cytosol] + L-Arabinose [cytosol] + H+ [cytosol] + Phosphate [cytosol]. L-arabinose transport via ABC system (EC 3.6.3.17), encoded by WP_011066963.1 and WP_041544198.1 and WP_081427542.1.
- Phosphoenolpyruvate [cytosol] + Arbutin [extracellular space] → Arbutin 6-phosphate [cytosol] + Pyruvate [cytosol]. Arbutin transport via PEPPyr PTS, no gene assigned.
- ATP [cytosol] + Calcium [cytosol] + H2O [cytosol] → ADP [cytosol] + H+ [cytosol] + Phosphate [cytosol] + Calcium [extracellular space]. Calcium efflux  via ABC system (EC 3.6.3, 3.6.3.8), encoded by WP_011065901.1.
- ATP [cytosol] + Cadmium [cytosol] + H2O [cytosol] → ADP [cytosol] + H+ [cytosol] + Phosphate [cytosol] + Cadmium [extracellular space]. Cadmium transport out via ABC system (EC 3.6.3.46), encoded by WP_011064678.1.
- Cadmium [cytosol] + H+ [extracellular space] + Potassium [extracellular space] → H+ [cytosol] + Potassium [cytosol] + Cadmium [extracellular space]. Cadminum transport out via antiport, encoded by WP_011065805.1.
- ATP [cytosol] + H2O [cytosol] + Choline [extracellular space] → ADP [cytosol] + Choline [cytosol] + H+ [cytosol] + Phosphate [cytosol]. Choline transport via ABC system, encoded by WP_011066091.1 and WP_011066092.1.
- ATP [cytosol] + H2O [cytosol] + Choline sulfate [extracellular space] → ADP [cytosol] + H+ [cytosol] + Phosphate [cytosol] + Choline sulfate [cytosol]. Choline sulfate transport in via ABC system, no gene assigned.
- Citrate [extracellular space] + H+ [extracellular space] + Nickel [extracellular space] → Citrate [cytosol] + H+ [cytosol] + Nickel [cytosol]. Citrate transport in via Ni complex, no gene assigned.
- ATP [cytosol] + H2O [cytosol] + Co2+ [extracellular space] → ADP [cytosol] + Co2+ [cytosol] + H+ [cytosol] + Phosphate [cytosol]. Cobalt transport via ABC system, encoded by (WP_011065209.1 and WP_011065210.1) or (WP_011064548.1 and WP_011064549.1 and WP_011064550.1).
- ATP [cytosol] + H2O [cytosol] + L-Carnitine [extracellular space] → ADP [cytosol] + L-Carnitine [cytosol] + H+ [cytosol] + Phosphate [cytosol]. L-carnitine transport via ABC system, encoded by WP_011066091.1 and WP_011066092.1.
- ATP [cytosol] + Cu2+ [cytosol] + H2O [cytosol] → ADP [cytosol] + H+ [cytosol] + Phosphate [cytosol] + Cu2+ [extracellular space]. Copper export via ATPase (EC 3.6.3.4), encoded by WP_011065543.1 or WP_011066121.1.
- Cytidine [extracellular space] + H+ [extracellular space] → Cytidine [cytosol] + H+ [cytosol]. Cytidine transport in via proton symport, encoded by WP_011065492.1.
- D-Alanine [extracellular space] + H+ [extracellular space] ⇌ D-Alanine [cytosol] + H+ [cytosol]. D-alanine transport via proton symport, encoded by WP_011064782.1 or WP_011067084.1.
- ATP [cytosol] + H2O [cytosol] + Cys-Gly [extracellular space] → ADP [cytosol] + Cys-Gly [cytosol] + H+ [cytosol] + Phosphate [cytosol]. Dipeptide transport via ABC system  cgly, encoded by WP_011067364.1 and WP_011067365.1 and WP_011067366.1 and WP_041544615.1.
- H+ [extracellular space] + D-Serine [extracellular space] ⇌ H+ [cytosol] + D-Serine [cytosol]. D-serine transport via proton symport, encoded by WP_011064782.1.
- Ethanolamine [extracellular space] + H+ [extracellular space] → Ethanolamine [cytosol] + H+ [cytosol]. Ethanolamine transport inout via proton symport, encoded by WP_011066723.1.
- ATP [cytosol] + H2O [cytosol] + Fe2+ [extracellular space] → ADP [cytosol] + Fe2+ [cytosol] + H+ [cytosol] + Phosphate [cytosol]. Iron (II) transport via ABC system, encoded by WP_011066437.1 or WP_011067878.1 or (WP_011065116.1 and WP_011065118.1 and WP_041544088.1).
- Fe3+ [extracellular space] → Fe3+ [cytosol]. Ferric iron uptake, plasma membrane, no gene assigned.
- Formate [extracellular space] + H+ [extracellular space] → Formate [cytosol] + H+ [cytosol]. Formate transport in via proton symport, encoded by WP_011065178.1.
- Phosphoenolpyruvate [cytosol] + D-Fructose [extracellular space] → D-Fructose 1-phosphate [cytosol] + Pyruvate [cytosol]. D-fructose transport via PEP:Pyr PTS, encoded by WP_011065244.1 or (WP_011065244.1 and WP_011066736.1 and WP_011066823.1).
- Fumarate [extracellular space] + H+ [extracellular space] ⇌ Fumarate [cytosol] + H+ [cytosol]. Fumarate reversible transport via symport, encoded by WP_011065686.1.
- Phosphoenolpyruvate [cytosol] + Galactitol [extracellular space] → Galactitol 1-phosphate [cytosol] + Pyruvate [cytosol]. Galactitol transport via PEP:Pyr PTS, encoded by WP_011067147.1 and WP_011067148.1 and WP_011067149.1.
- D-Galacturonate [extracellular space] + H+ [extracellular space] ⇌ D-Galacturonate [cytosol] + H+ [cytosol]. D-galacturonate transport via proton symport, reversible, encoded by WP_011064474.1.
- H+ [extracellular space] + D Gluconate [extracellular space] → H+ [cytosol] + D Gluconate [cytosol]. D gluconate transport via proton symport, encoded by WP_011067584.1.
- D-Gluconate [extracellular space] + H+ [extracellular space] ⇌ D-Gluconate [cytosol] + H+ [cytosol]. D-gluconate transport via proton symport, reversible, encoded by WP_011067181.1 or WP_011067584.1.
- Phosphoenolpyruvate [cytosol] + D-Glucose [extracellular space] → D-Glucose 6-phosphate [cytosol] + Pyruvate [cytosol]. D-glucose transport via PEP:Pyr PTS, encoded by WP_011066279.1 and WP_011066736.1 and WP_011066823.1.
- D-Glucuronate [extracellular space] + H+ [extracellular space] ⇌ D-Glucuronate [cytosol] + H+ [cytosol]. D-glucuronate transport via proton symport, reversible, encoded by WP_011064474.1.
- ATP [cytosol] + H2O [cytosol] + L-Glutamine [extracellular space] → ADP [cytosol] + L-Glutamine [cytosol] + H+ [cytosol] + Phosphate [cytosol]. L-glutamine transport via ABC system (EC 3.6.3.21), encoded by WP_011064960.1 and WP_011065407.1 and WP_011065408.1.
- ATP [cytosol] + H2O [cytosol] + L-Glutamate [extracellular space] → ADP [cytosol] + L-Glutamate [cytosol] + H+ [cytosol] + Phosphate [cytosol]. L-glutamate transport via ABC system (EC 3.6.3.21), encoded by WP_011065409.1 and WP_050750234.1.
- L-Glutamate [extracellular space] + H+ [extracellular space] ⇌ L-Glutamate [cytosol] + H+ [cytosol]. L glutamate transport via proton symport  reversible, encoded by WP_011064423.1 or WP_011065686.1.
- L-Glutamate [extracellular space] + Sodium [extracellular space] → L-Glutamate [cytosol] + Sodium [cytosol]. Na+/glutamate symport, encoded by WP_011065686.1 or WP_011067108.1 or WP_011067567.1.
- ATP [cytosol] + H2O [cytosol] + Glycine betaine [extracellular space] → ADP [cytosol] + Glycine betaine [cytosol] + H+ [cytosol] + Phosphate [cytosol]. Glycine betaine transport via ABC system, encoded by (WP_011066091.1 and WP_011066092.1) or (WP_011064429.1 and WP_011065403.1 and WP_011067854.1) or (WP_011065402.1 and WP_011067852.1 and WP_011067853.1).
- Glycine betaine [extracellular space] + H+ [extracellular space] ⇌ Glycine betaine [cytosol] + H+ [cytosol]. Glycine betaine transport via proton symport, reversible, encoded by WP_011065066.1 or WP_011065660.1.
- ATP [cytosol] + H2O [cytosol] + Glycerol 3-phosphate [extracellular space] → ADP [cytosol] + Glycerol 3-phosphate [cytosol] + H+ [cytosol] + Phosphate [cytosol]. Sn-Glycerol 3-phosphate transport via ABC system (EC 3.6.3.20), encoded by WP_011065535.1 and WP_011066951.1 and WP_011066952.1 and WP_011066953.1.
- Glycerol [extracellular space] → Glycerol [cytosol]. Glycerol transport via uniport (facilitated diffusion), encoded by WP_011066869.1.
- H+ [periplasm] + Hexadecanoate (n-C16:0) [periplasm] → H+ [cytosol] + Hexadecanoate (n-C16:0) [cytosol]. Hexadecanoate transport via proton symport, encoded by WP_011067385.1.
- ATP [cytosol] + H2O [cytosol] + Hexanesulfonate [extracellular space] → ADP [cytosol] + H+ [cytosol] + Phosphate [cytosol] + Hexanesulfonate [cytosol]. Hexanesulfonate transport via ABC system, no gene assigned.
- Hg2+ [extracellular space] ⇌ Hg2+ [cytosol]. Mercury transport, encoded by WP_041544112.1.
- H+ [extracellular space] + L-Histidine [extracellular space] ⇌ H+ [cytosol] + L-Histidine [cytosol]. L histidine reversible transport via proton symport, encoded by WP_011067330.1 or WP_011067592.1.
- H+ [extracellular space] + Hydroquinone [extracellular space] ⇌ H+ [cytosol] + Hydroquinone [cytosol]. Hydroquinone transport inout via proton symport, no gene assigned.
- Indole 3 acetaldehyde [cytosol] ⇌ Indole 3 acetaldehyde [extracellular space]. Indoleacetaldehyde transport  extracellular, no gene assigned.
- H+ [extracellular space] + L-Isoleucine [extracellular space] ⇌ H+ [cytosol] + L-Isoleucine [cytosol]. L isoleucine reversible transport via proton symport, encoded by WP_011064827.1.
- H+ [extracellular space] + Myo-Inositol [extracellular space] ⇌ H+ [cytosol] + Myo-Inositol [cytosol]. Inositol transport in via proton symport, encoded by WP_011064898.1.
- Potassium [extracellular space] → Potassium [cytosol]. Potassium transport via uniport (facilitated diffusion), encoded by WP_011066727.1.
- ATP [cytosol] + H2O [cytosol] + Lactose [extracellular space] → ADP [cytosol] + H+ [cytosol] + Lactose [cytosol] + Phosphate [cytosol]. Lactose transport via ABC system (import), encoded by WP_011067821.1 and WP_011067822.1 and WP_081427542.1.
- H+ [extracellular space] + L-Leucine [extracellular space] ⇌ H+ [cytosol] + L-Leucine [cytosol]. L leucine reversible transport via proton symport, encoded by WP_011064827.1.
- L-Lactate [cytosol] + Sodium [cytosol] + 2 H+ [extracellular space] + L-Malate [extracellular space] → 2 H+ [cytosol] + L-Malate [cytosol] + L-Lactate [extracellular space] + Sodium [extracellular space]. Malate HNa lactate antiporter, encoded by WP_011066760.1.
- H+ [extracellular space] + L-Malate [extracellular space] ⇌ H+ [cytosol] + L-Malate [cytosol]. L malate reversible transport via proton symport, encoded by WP_011065686.1.
- H+ [periplasm] + L-Malate [periplasm] ⇌ H+ [cytosol] + L-Malate [cytosol]. Malate transport via diffusion (periplasm to cytosol), no gene assigned.
- L-Malate [extracellular space] + Sodium [extracellular space] → L-Malate [cytosol] + Sodium [cytosol]. Namalate symporter, encoded by WP_011067613.1.
- ATP [cytosol] + H2O [cytosol] + Maltose [extracellular space] → ADP [cytosol] + H+ [cytosol] + Maltose [cytosol] + Phosphate [cytosol]. Maltose transport via ABC system (EC 3.6.3.19), encoded by (WP_011065184.1 and WP_011066962.1 and WP_011067520.1) or (WP_011065535.1 and WP_011066951.1 and WP_011066952.1 and WP_011066953.1).
- ATP [cytosol] + H2O [cytosol] + Maltoheptaose [extracellular space] → ADP [cytosol] + H+ [cytosol] + Maltoheptaose [cytosol] + Phosphate [cytosol]. MALTHPabc, no gene assigned.
- ATP [cytosol] + H2O [cytosol] + L-Methionine [extracellular space] → ADP [cytosol] + H+ [cytosol] + L-Methionine [cytosol] + Phosphate [cytosol]. L-methionine transport via ABC system, encoded by (WP_011066494.1 and WP_011067562.1 and WP_011067723.1) or (WP_011066774.1 and WP_011066775.1 and WP_011066776.1).
- ATP [cytosol] + H2O [cytosol] + L Methionine S oxide [extracellular space] → ADP [cytosol] + H+ [cytosol] + Phosphate [cytosol] + L Methionine S oxide [cytosol]. L methionine S oxide transport via ABC system, encoded by WP_011066774.1 and WP_011066775.1 and WP_011066776.1.
- Magnesium [extracellular space] → Magnesium [cytosol]. Magnesium transport in/out via permease (no H+), encoded by WP_050750240.1.
- ATP [cytosol] + H2O [cytosol] + Mn2+ [extracellular space] → ADP [cytosol] + H+ [cytosol] + Mn2+ [cytosol] + Phosphate [cytosol]. Manganese transport via ABC system (EC 3.6.3.35), encoded by WP_011065681.1 or (WP_011066786.1 and WP_011066787.1) or (WP_011064837.1 and WP_011064839.1 and WP_011064840.1 and WP_041544080.1).
- Phosphoenolpyruvate [cytosol] + D-Mannitol [extracellular space] → D-Mannitol 1-phosphate [cytosol] + Pyruvate [cytosol]. Mannitol transport via PEP:Pyr PTS, encoded by WP_011066736.1 and WP_011066823.1 and WP_011066996.1.
- H+ [extracellular space] + Mn2+ [extracellular space] → H+ [cytosol] + Mn2+ [cytosol]. Manganese transport in via proton symport, encoded by WP_011065145.1.
- Sodium [cytosol] + 2 H+ [extracellular space] → 2 H+ [cytosol] + Sodium [extracellular space]. Sodium proton antiporter (H:NA is 2), encoded by WP_011065285.1.
- H+ [periplasm] + Ammonium [periplasm] → H+ [cytosol] + Ammonium [cytosol]. Ammonia ireversible transport (periplasm), encoded by WP_011065610.1.
- Nitrate [cytosol] + H+ [extracellular space] → H+ [cytosol] + Nitrate [extracellular space]. Nitrate transport in via proton symport, no gene assigned.
- H+ [periplasm] + Undecaprenyl diphosphate galactose-rhamnose-mannose-abequose-acetyl [cytosol] → H+ [cytosol] + Undecaprenyl diphosphate galactose-rhamnose-mannose-abequose-acetyl [periplasm]. O-antigen unit (O5) translocase, no gene assigned.
- Undecaprenyl diphosphate galactose-rhamnose-mannose-abequose-acetyl [periplasm] → Undecaprenyl diphosphate galactose-rhamnose-mannose-abequose-acetyl [extracellular space]. O-antigen unit (O5) translocase, no gene assigned.
- H+ [extracellular space] + L-Phenylalanine [extracellular space] ⇌ H+ [cytosol] + L-Phenylalanine [cytosol]. L phenylalanine reversible transport via proton symport, encoded by WP_011067592.1.
- ATP [cytosol] + H2O [cytosol] + Phosphate [extracellular space] → ADP [cytosol] + H+ [cytosol] + 2 Phosphate [cytosol]. Phosphate transport via ABC system (EC 3.6.3.27), encoded by WP_011067530.1 and WP_011067531.1 and WP_011067532.1 and WP_011067533.1.
- 3 Sodium [extracellular space] + Phosphate [extracellular space] → 3 Sodium [cytosol] + Phosphate [cytosol]. Phosphate transport in/out via three Na+ symporter, encoded by WP_011066330.1.
- ATP [cytosol] + H2O [cytosol] + L-Proline [extracellular space] → ADP [cytosol] + H+ [cytosol] + Phosphate [cytosol] + L-Proline [cytosol]. L-proline transport via ABC system, encoded by (WP_011066091.1 and WP_011066092.1) or (WP_011065402.1 and WP_011067852.1 and WP_011067853.1).
- H+ [extracellular space] + D-O-Phosphoserine [extracellular space] ⇌ H+ [cytosol] + D-O-Phosphoserine [cytosol]. D O Phosphoserine transport inout via proton symport, no gene assigned.
- H+ [extracellular space] + Riboflavin [extracellular space] → H+ [cytosol] + Riboflavin [cytosol]. Riboflavin transport in via proton symport, encoded by WP_011066722.1.
- H+ [extracellular space] + Sulfate [extracellular space] → H+ [cytosol] + Sulfate [cytosol]. Sulfate transport in via proton symport, encoded by WP_011064769.1.
- ATP [cytosol] + H2O [cytosol] + Spermidine [extracellular space] → ADP [cytosol] + H+ [cytosol] + Phosphate [cytosol] + Spermidine [cytosol]. Spermidine transport via ABC system (EC 3.6.3.31), encoded by WP_011067551.1 and WP_011067552.1 and WP_011067553.1 and WP_011067554.1.
- Sulfur [extracellular space] ⇌ Sulfur [cytosol]. Sulfur diffusion, spontaneous (no gene).
- Phosphoenolpyruvate [cytosol] + Sucrose [extracellular space] → Pyruvate [cytosol] + Sucrose 6-phosphate [cytosol]. Sucrose transport via PEP:Pyr PTS, encoded by WP_011065020.1 and WP_011066736.1 and WP_011066823.1.
- Succinate [cytosol] + L-tartrate [extracellular space] ⇌ L-tartrate [cytosol] + Succinate [extracellular space]. Tartrate/succinate antiporter, no gene assigned.
- H+ [extracellular space] + Thymidine [extracellular space] → H+ [cytosol] + Thymidine [cytosol]. Thymidine transport in via proton symport, encoded by WP_011065492.1.
- H+ [extracellular space] + L-Tryptophan [extracellular space] ⇌ H+ [cytosol] + L-Tryptophan [cytosol]. L tryptophan reversible transport via proton symport, encoded by WP_011065553.1 or WP_011067592.1.
- H+ [extracellular space] + L-Tyrosine [extracellular space] ⇌ H+ [cytosol] + L-Tyrosine [cytosol]. L tyrosine reversible transport via proton symport, encoded by WP_011067592.1.
- H+ [extracellular space] + Uracil [extracellular space] → H+ [cytosol] + Uracil [cytosol]. Uracil transport in via proton symport, encoded by WP_011066686.1.
- H+ [extracellular space] + Urate [extracellular space] ⇌ H+ [cytosol] + Urate [cytosol]. Urate permease, encoded by WP_011065463.1.
- H+ [extracellular space] + L-Valine [extracellular space] ⇌ H+ [cytosol] + L-Valine [cytosol]. L valine reversible transport via proton symport, encoded by WP_011064827.1.
- H+ [extracellular space] + Xanthine [extracellular space] → H+ [cytosol] + Xanthine [cytosol]. Xanthine transport in via proton symport, encoded by WP_011065463.1.
- H+ [extracellular space] + D-Xylose [extracellular space] → H+ [cytosol] + D-Xylose [cytosol]. D-xylose transport in via proton symport, encoded by WP_011067192.1.
- ATP [cytosol] + H2O [cytosol] + D-Ribose [extracellular space] → ADP [cytosol] + H+ [cytosol] + Phosphate [cytosol] + D-Ribose [cytosol]. D-ribose transport via ABC system (EC 3.6.3.17), encoded by WP_011066965.1 and WP_011066967.1 and WP_011066968.1 and WP_050750222.1.
- ATP [cytosol] + H2O [cytosol] + D-Ribose [cytosol] → ADP [cytosol] + H+ [cytosol] + Phosphate [cytosol] + D-Ribose [extracellular space]. D ribose transport out via ABC system, encoded by WP_011066965.1 and WP_011066967.1 and WP_011066968.1 and WP_050750222.1.
- Zinc [cytosol] + H+ [extracellular space] + Potassium [extracellular space] → H+ [cytosol] + Potassium [cytosol] + Zinc [extracellular space]. Zinc transport out via antiport, encoded by WP_011065805.1.
- ATP [cytosol] + H2O [cytosol] + Zinc [extracellular space] → ADP [cytosol] + H+ [cytosol] + Phosphate [cytosol] + Zinc [cytosol]. Zinc transport via ABC system (EC 3.6.3.5), encoded by WP_011065681.1 or (WP_011066786.1 and WP_011066787.1).